Lipoprotein biosynthesis (signal peptide cleavage) in Lactobacillus helveticus CIRM-BIA 953

Class: Protein modification. Proteins placed by automatic annotation (unreviewed entries).

Other members. Genes: lspA (LHCIRMBIA953_02435, U4QJV7)
